# Menaquinol Biosythesis (SMP0473694)

Organism: Escherichia coli IAI39
Category: Metabolite Pathway / Metabolic
Propagated by homology from SMP0001911

## Description
Menaquinol biosynthesis starts with chorismate being metabolized into isochorismate through a isochorismate synthase. Isochorismate then interacts with 2-oxoglutare and a hydrogen ion through a 2-succinyl-5-enolpyruvyl-6-hydroxy-3-cyclohexene-1-carboxylate synthase resulting in the release of a carbon dioxide and a 2-succinyl-5-enolpyruvyl-6-hydroxy-3-cyclohexene-1-carboxylate. The latter compound then interacts with (1R,6R)-2-succinyl-6-hydroxy-2,4-cyclohexadiene-1-carboxylate synthase resulting in the release of a pyruvate and a (1R,6R)-6-hydroxy-2-succinylcyclohexa-2,4-diene-1-carboxylate. This compound is the dehydrated through a o-succinylbenzoate synthase resulting in the release of a water molecule and a 2-succinylbenzoate. This compound then interacts with a coenzyme A and an ATP through a o-succinylbenzoate CoA ligase resulting in the release of a diphosphate, a AMP and a succinylbenzoyl-CoA. The latter compound interacts with a hydrogen ion through a 1,4-dihydroxy-2-naphthoyl-CoA synthase resulting in the release of a water molecule or a 1,4-dihydroxy-2-naphthoyl-CoA. This compound then interacts with water through a 1,4-dihydroxy-2-naphthoyl-CoA thioesterase resulting in the release of a coenzyme A, a hydrogen ion and a 1,4-dihydroxy-2-naphthoate. The 1,4-dihydroxy-2-naphthoate can interact with either farnesylfarnesylgeranyl-PP or octaprenyl diphosphate and a hydrogen ion through a 1,4-dihydroxy-2-naphthoate octaprenyltransferase resulting in a release of a carbon dioxide, a pyrophosphate and a demethylmenaquinol-8. This compound then interacts with SAM through a bifunctional 2-octaprenyl-6-methoxy-1,4-benzoquinone methylase and S-adenosylmethionine:2-DMK methyltransferase resulting in a hydrogen ion, a s-adenosyl-L-homocysteine and a menaquinol.

## Genes in the diagram
entC, menD, menH, menC, menE, menB, menI, menA, ubiE, hyaA, hyaB, hyaC

## Compounds and other labels in the diagram
(1R,6R)-6-hydroxy-2-succinylcyclohexa-2,4-diene-1-carboxylate; 1,4-dihydroxy-2-naphthoate; 1,4-dihydroxy-2-naphthoyl-CoA; 2-Demethylmenaquinol 8; 2-Demethylmenaquinone 8; 2-succinyl-5-enolpyruvyl-6-hydroxy-3-cyclohexene-1-carboxylate; 2-succinylbenzoate; 2-Succinylbenzoyl-CoA; Adenosine monophosphate; Adenosine triphosphate; Carbon dioxide; Chorismate; Coenzyme A; Farnesylfarnesylgeranyl-PP; Hydrogen; Hydrogen Ion; isochorismate; Menaquinol 8; Octaprenyl diphosphate; Oxoglutaric acid; Pyrophosphate; Pyruvic acid; S-Adenosylhomocysteine; S-Adenosylmethionine; Water

## References
PMID 2536681, PMID 8655506, PMID 9795253, PMID 2666397, PMID 8764478, PMID 9205837, PMID 18284213, PMID 9278503, PMID 8335646, PMID 10194342, PMID 8626063, PMID 1629162, PMID 16738553, PMID 9573170, PMID 8346018, PMID 9045837, PMID 1379743